Transport, Inner Membrane in Rhodanobacter glycinis MO64
Subsystem of EMBL GEMs Rhodanobacter glycinis MO64, a genome-scale metabolic model of Rhodanobacter glycinis MO64. It holds 118 reactions and 33 genes.
The model file names no subsystems; reactions are grouped by the subsystem or pathway that their identifiers have in BiGG, VMH, KEGG or MetaCyc, so a group may be only a fragment of its pathway.

1. 2-Acyl-sn-glycero-3-phosphoethanolamine (n-C12:0) transporter via facilitated diffusion (periplasm) (2AGPE120tipp)
   2-Acyl-sn-glycero-3-phosphoethanolamine (n-C12:0) [periplasm] => 2-Acyl-sn-glycero-3-phosphoethanolamine (n-C12:0) [cytosol]

2. 2-Acyl-sn-glycero-3-phosphoethanolamine (n-C14:0) transporter via facilitated diffusion (periplasm) (2AGPE140tipp)
   2-Acyl-sn-glycero-3-phosphoethanolamine (n-C14:0) [periplasm] => 2-Acyl-sn-glycero-3-phosphoethanolamine (n-C14:0) [cytosol]

3. 2-Acyl-sn-glycero-3-phosphoethanolamine (n-C14:1) transporter via facilitated diffusion (periplasm) (2AGPE141tipp)
   2-Acyl-sn-glycero-3-phosphoethanolamine (n-C14:1) [periplasm] => 2-Acyl-sn-glycero-3-phosphoethanolamine (n-C14:1) [cytosol]

4. 2-Acyl-sn-glycero-3-phosphoethanolamine (n-C16:0) transporter via facilitated diffusion (periplasm) (2AGPE160tipp)
   2-Acyl-sn-glycero-3-phosphoethanolamine (n-C16:0) [periplasm] => 2-Acyl-sn-glycero-3-phosphoethanolamine (n-C16:0) [cytosol]

5. 2-Acyl-sn-glycero-3-phosphoethanolamine (n-C16:1) transporter via facilitated diffusion (periplasm) (2AGPE161tipp)
   2-Acyl-sn-glycero-3-phosphoethanolamine (n-C16:1) [periplasm] => 2-Acyl-sn-glycero-3-phosphoethanolamine (n-C16:1) [cytosol]

6. 2-Acyl-sn-glycero-3-phosphoethanolamine (n-C18:0) transporter via facilitated diffusion (periplasm) (2AGPE180tipp)
   2-Acyl-sn-glycero-3-phosphoethanolamine (n-C18:0) [periplasm] => 2-Acyl-sn-glycero-3-phosphoethanolamine (n-C18:0) [cytosol]

7. 2-Acyl-sn-glycero-3-phosphoethanolamine (n-C18:1) transporter via facilitated diffusion (periplasm) (2AGPE181tipp)
   2-Acyl-sn-glycero-3-phosphoethanolamine (n-C18:1) [periplasm] => 2-Acyl-sn-glycero-3-phosphoethanolamine (n-C18:1) [cytosol]

8. 2-Acyl-sn-glycero-3-phosphoglycerol (n-C12:0) transporter via facilitated diffusion (periplasm) (2AGPG120tipp)
   2-Acyl-sn-glycero-3-phosphoglycerol (n-C12:0) [periplasm] => 2-Acyl-sn-glycero-3-phosphoglycerol (n-C12:0) [cytosol]

9. 2-Acyl-sn-glycero-3-phosphoglycerol (n-C14:0) transporter via facilitated diffusion (periplasm) (2AGPG140tipp)
   2-Acyl-sn-glycero-3-phosphoglycerol (n-C14:0) [periplasm] => 2-Acyl-sn-glycero-3-phosphoglycerol (n-C14:0) [cytosol]

10. 2-Acyl-sn-glycero-3-phosphoglycerol (n-C14:1) transporter via facilitated diffusion (periplasm) (2AGPG141tipp)
   2-Acyl-sn-glycero-3-phosphoglycerol (n-C14:1) [periplasm] => 2-Acyl-sn-glycero-3-phosphoglycerol (n-C14:1) [cytosol]

11. 2-Acyl-sn-glycero-3-phosphoglycerol (n-C16:0) transporter via facilitated diffusion (periplasm) (2AGPG160tipp)
   2-Acyl-sn-glycero-3-phosphoglycerol (n-C16:0) [periplasm] => 2-Acyl-sn-glycero-3-phosphoglycerol (n-C16:0) [cytosol]

12. 2-Acyl-sn-glycero-3-phosphoglycerol (n-C16:1) transporter via facilitated diffusion (periplasm) (2AGPG161tipp)
   2-Acyl-sn-glycero-3-phosphoglycerol (n-C16:1) [periplasm] => 2-Acyl-sn-glycero-3-phosphoglycerol (n-C16:1) [cytosol]

13. 2-Acyl-sn-glycero-3-phosphoglycerol (n-C18:0) transporter via facilitated diffusion (periplasm) (2AGPG180tipp)
   2-Acyl-sn-glycero-3-phosphoglycerol (n-C18:0) [periplasm] => 2-Acyl-sn-glycero-3-phosphoglycerol (n-C18:0) [cytosol]

14. 2-Acyl-sn-glycero-3-phosphoglycerol (n-C18:1) transporter via facilitated diffusion (periplasm) (2AGPG181tipp)
   2-Acyl-sn-glycero-3-phosphoglycerol (n-C18:1) [periplasm] => 2-Acyl-sn-glycero-3-phosphoglycerol (n-C18:1) [cytosol]

15. 2DHGLCNkt tpp (2DHGLCNkt_tpp)
   H+ [periplasm] + 2-Dehydro-D-gluconate [periplasm] => H+ [cytosol] + 2-Dehydro-D-gluconate [cytosol]

16. 3,4DHBZ1t LPAREN pp RPAREN (3_4DHBZ1t_pp)
   H+ [periplasm] + 3,4-Dihydroxybenzoate [periplasm] <=> H+ [cytosol] + 3,4-Dihydroxybenzoate [cytosol]
   Genes: WP_092704444.1

17. 4-hydroxybenzoaldehyde transport in via proton symport  (periplasm) (4HBALDt2pp)
   H+ [periplasm] + 4-Hydroxybenzaldehyde [periplasm] => H+ [cytosol] + 4-Hydroxybenzaldehyde [cytosol]

18. 4 hydroxyphenylacetate transport in via proton symport periplasm (4HOXPACt2pp)
   H+ [periplasm] + 4-Hydroxyphenylacetate [periplasm] => H+ [cytosol] + 4-Hydroxyphenylacetate [cytosol]
   Genes: WP_037101812.1

19. Adenosine transport in via proton symport (periplasm) (ADNt2pp)
   Adenosine [periplasm] + H+ [periplasm] <=> Adenosine [cytosol] + H+ [cytosol]
   Genes: WP_092704138.1

20. D-alanyl-D-alanine (DalaDala) transport via ABC system (periplasm) (ALAALAabcpp)
   ATP [cytosol] + H2O [cytosol] + D-Alanyl-D-alanine [periplasm] => ADP [cytosol] + D-Alanyl-D-alanine [cytosol] + H+ [cytosol] + Phosphate [cytosol]

21. L-alanine transport in via proton symport (periplasm) (ALAt2pp)
   L-Alanine [periplasm] + H+ [periplasm] => L-Alanine [cytosol] + H+ [cytosol]
   Genes: WP_092705136.1

22. Arginine/agmatine antiport (periplasm) (ARGAGMt7pp)
   Agmatine [cytosol] + L-Arginine [periplasm] <=> L-Arginine [cytosol] + Agmatine [periplasm]

23. Arsenite transporter via sodium antiport (periplasm) (ASO3t4pp)
   Arsenite [cytosol] + Sodium [periplasm] => Sodium [cytosol] + Arsenite [periplasm]
   Genes: WP_092703945.1

24. L-aspartate transport in via proton symport (periplasm) (ASPt2pp)
   L-Aspartate [periplasm] + H+ [periplasm] => L-Aspartate [cytosol] + H+ [cytosol]
   Genes: WP_092701976.1

25. Beta-alanine transport in via proton symport (periplasm) (BALAt2pp)
   Beta-Alanine [periplasm] + H+ [periplasm] => Beta-Alanine [cytosol] + H+ [cytosol]
   Genes: WP_092705136.1

26. Butyrate transport via proton symport, reversible (periplasm) (BUTt2rpp)
   Butyrate (n-C4:0) [periplasm] + H+ [periplasm] <=> Butyrate (n-C4:0) [cytosol] + H+ [cytosol]
   Genes: WP_092702078.1

27. L-Cysteinylglycine (Cys-Gly) transport via ABC system (periplasm) (CGLYabcpp)
   ATP [cytosol] + H2O [cytosol] + Cys-Gly [periplasm] => ADP [cytosol] + Cys-Gly [cytosol] + H+ [cytosol] + Phosphate [cytosol]

28. CO2 transporter via diffusion (periplasm) (CO2tpp)
   CO2 [periplasm] <=> CO2 [cytosol]
   Genes: none (spontaneous)

29. L-carnitine transport via ABC system (periplasm) (CRNabcpp)
   ATP [cytosol] + H2O [cytosol] + L-Carnitine [periplasm] => ADP [cytosol] + L-Carnitine [cytosol] + H+ [cytosol] + Phosphate [cytosol]

30. L-carnitine outward transport (H+ antiport) (CRNt2rpp)
   L-Carnitine [periplasm] + H+ [periplasm] <=> L-Carnitine [cytosol] + H+ [cytosol]
   Genes: WP_092703512.1

31. D-carnitine outward transport (H+ antiport) (CRNDt2rpp)
   D-Carnitine [periplasm] + H+ [periplasm] <=> D-Carnitine [cytosol] + H+ [cytosol]
   Genes: WP_092703512.1

32. Crotonobetaine transport via ABC system (periplasm) (CTBTabcpp)
   ATP [cytosol] + H2O [cytosol] + Crotonobetaine [periplasm] => ADP [cytosol] + Crotonobetaine [cytosol] + H+ [cytosol] + Phosphate [cytosol]

33. Cronobetaine outward transport (H+ antiport) (CTBTt2rpp)
   Crotonobetaine [periplasm] + H+ [periplasm] <=> Crotonobetaine [cytosol] + H+ [cytosol]
   Genes: WP_092703512.1

34. L-cysteine export via facilitated transport (CYStpp)
   L-Cysteine [cytosol] => L-Cysteine [periplasm]
   Genes: WP_092701717.1

35. Cytidine transport in via proton symport (periplasm) (CYTDt2pp)
   Cytidine [periplasm] + H+ [periplasm] <=> Cytidine [cytosol] + H+ [cytosol]
   Genes: WP_092704138.1

36. Deoxyadenosine transport in via proton symport (periplasm) (DADNt2pp)
   Deoxyadenosine [periplasm] + H+ [periplasm] => Deoxyadenosine [cytosol] + H+ [cytosol]
   Genes: WP_092704138.1

37. D-alanine transport in via proton symport (periplasm) (DALAt2pp)
   D-Alanine [periplasm] + H+ [periplasm] => D-Alanine [cytosol] + H+ [cytosol]
   Genes: WP_092705136.1

38. Deoxycytidine transport in via proton symport (periplasm) (DCYTt2pp)
   Deoxycytidine [periplasm] + H+ [periplasm] => Deoxycytidine [cytosol] + H+ [cytosol]
   Genes: WP_092704138.1

39. Deoxyguanosine transport in via proton symport (periplasm) (DGSNt2pp)
   Deoxyguanosine [periplasm] + H+ [periplasm] => Deoxyguanosine [cytosol] + H+ [cytosol]
   Genes: WP_092704138.1

40. Deoxyinosine transport in via proton symport (periplasm) (DINSt2pp)
   Deoxyinosine [periplasm] + H+ [periplasm] => Deoxyinosine [cytosol] + H+ [cytosol]
   Genes: WP_092704138.1

41. D-serine transport in via proton symport (periplasm) (DSERt2pp)
   H+ [periplasm] + D-Serine [periplasm] => H+ [cytosol] + D-Serine [cytosol]
   Genes: WP_092705136.1

42. Deoxyuridine transport in via proton symport (periplasm) (DURIt2pp)
   Deoxyuridine [periplasm] + H+ [periplasm] => Deoxyuridine [cytosol] + H+ [cytosol]
   Genes: WP_092704138.1

43. Ethanol reversible transport via diffusion (periplasm) (ETOHtrpp)
   Ethanol [periplasm] <=> Ethanol [cytosol]
   Genes: none (spontaneous)

44. Fatty-acid--CoA ligase (isobutanoate transport via vectoral Co-A coupling) (FACOAL40It2pp)
   ATP [cytosol] + CoA [cytosol] + H+ [periplasm] + Isobutyrate [periplasm] => AMP [cytosol] + H+ [cytosol] + Diphosphate [cytosol] + Isobutyryl-CoA [cytosol]

45. Iron (II) transport via ABC system (GTP) (periplasm) (FE2Gabcpp)
   GTP [cytosol] + H2O [cytosol] + Fe2+ [periplasm] => Fe2+ [cytosol] + GDP [cytosol] + H+ [cytosol] + Phosphate [cytosol]
   Genes: WP_008213200.1

46. Iron (III) transport via ABC system (GTP) (periplasm) (FE3Gabcpp)
   GTP [cytosol] + H2O [cytosol] + Fe3+ [periplasm] => Fe3+ [cytosol] + GDP [cytosol] + H+ [cytosol] + Phosphate [cytosol]
   Genes: WP_008213200.1

47. Enterochelin transport (secretion) (FEENTERtpp)
   Enterochelin [cytosol] + H+ [periplasm] => H+ [cytosol] + Enterochelin [periplasm]
   Genes: WP_092702387.1 or WP_092703148.1

48. D-galactose transport in via proton symport (periplasm) (GALt2pp)
   D-Galactose [periplasm] + H+ [periplasm] => D-Galactose [cytosol] + H+ [cytosol]
   Genes: WP_092703686.1

49. D-glucose transport in via proton symport (periplasm) (GLCt2pp)
   D-Glucose [periplasm] + H+ [periplasm] => D-Glucose [cytosol] + H+ [cytosol]
   Genes: WP_092703686.1 or WP_092705068.1

50. D-glucuronate transport via proton symport, reversible (periplasm) (GLCURt2rpp)
   D-Glucuronate [periplasm] + H+ [periplasm] <=> D-Glucuronate [cytosol] + H+ [cytosol]

51. L-glutamate transport via proton symport, reversible (periplasm) (GLUt2rpp)
   L-Glutamate [periplasm] + H+ [periplasm] <=> L-Glutamate [cytosol] + H+ [cytosol]
   Genes: WP_092701976.1

52. Sn-Glycerol 3-phosphate transport via ABC system (periplasm) (GLYC3Pabcpp), EC 3.6.3.20
   ATP [cytosol] + H2O [cytosol] + Glycerol 3-phosphate [periplasm] => ADP [cytosol] + Glycerol 3-phosphate [cytosol] + H+ [cytosol] + Phosphate [cytosol]

53. Glycerol-3-phosphate : phosphate antiporter (periplasm) (GLYC3Pt6pp)
   Phosphate [cytosol] + Glycerol 3-phosphate [periplasm] => Glycerol 3-phosphate [cytosol] + Phosphate [periplasm]

54. Glycerol transport via channel (periplasm) (GLYCtpp)
   Glycerol [cytosol] <=> Glycerol [periplasm]
   Genes: none (spontaneous)

55. Glycine transport in via proton symport (periplasm) (GLYt2pp)
   Glycine [periplasm] + H+ [periplasm] => Glycine [cytosol] + H+ [cytosol]
   Genes: WP_092705136.1

56. Guanosine transport in via proton symport (periplasm) (GSNt2pp)
   Guanosine [periplasm] + H+ [periplasm] => Guanosine [cytosol] + H+ [cytosol]
   Genes: WP_092704138.1

57. Glutathione export via ABC system (cytoplasm to periplasm) (GTHRDabc2pp)
   ATP [cytosol] + Reduced glutathione [cytosol] + H2O [cytosol] => ADP [cytosol] + H+ [cytosol] + Phosphate [cytosol] + Reduced glutathione [periplasm]

58. H2O transport via diffusion (periplasm) (H2Otpp)
   H2O [periplasm] <=> H2O [cytosol]
   Genes: WP_008216623.1 (can also be spontaneous)

59. Hexanoate transport via proton symport, reversible (periplasm) (HEXt2rpp)
   H+ [periplasm] + Hexanoate (n-C6:0) [periplasm] <=> H+ [cytosol] + Hexanoate (n-C6:0) [cytosol]
   Genes: WP_092702078.1

60. Inosine transport in via proton symport (periplasm) (INSt2pp)
   H+ [periplasm] + Inosine [periplasm] <=> H+ [cytosol] + Inosine [cytosol]
   Genes: WP_092704138.1

61. KDO(2)-lipid IV A transport via ABC system (periplasm) (K2L4Aabcpp)
   ATP [cytosol] + H2O [cytosol] + KDO(2)-lipid IV(A) [cytosol] => ADP [cytosol] + H+ [cytosol] + Phosphate [cytosol] + KDO(2)-lipid IV(A) [periplasm]
   Genes: WP_092700626.1 or WP_092701001.1

62. L-alanyl-D-glutamate transport in via proton symport (periplasm) (LALADGLUtpp)
   L-alanine-D-glutamate [periplasm] + H+ [periplasm] => L-alanine-D-glutamate [cytosol] + H+ [cytosol]
   Genes: WP_092700346.1 or WP_092701616.1 or WP_092704221.1 or WP_092705010.1

63. L-alanyl-L-glutamate transport in via proton symport (periplasm) (LALALGLUtpp)
   L-alanine-L-glutamate [periplasm] + H+ [periplasm] => L-alanine-L-glutamate [cytosol] + H+ [cytosol]
   Genes: WP_092700346.1 or WP_092701616.1 or WP_092704221.1 or WP_092705010.1

64. Lactose transport via proton aniport (periplasm) (LCTSt3ipp)
   Lactose [cytosol] + H+ [periplasm] => H+ [cytosol] + Lactose [periplasm]
   Genes: WP_092701156.1

65. Methanol reversible transport via diffusion (periplasm) (MEOHtrpp)
   Methanol [periplasm] <=> Methanol [cytosol]
   Genes: none (spontaneous)

66. Oxalate:Formate antiporter (periplasm) (OXFOt4pp)
   Formate [cytosol] + Oxalate [periplasm] <=> Oxalate [cytosol] + Formate [periplasm]

67. Phosphatidate transport via ABC system (n-C12:0, periplasm) (PA120abcpp)
   ATP [cytosol] + H2O [cytosol] + 1,2-didodecanoyl-sn-glycerol 3-phosphate [cytosol] => ADP [cytosol] + H+ [cytosol] + Phosphate [cytosol] + 1,2-didodecanoyl-sn-glycerol 3-phosphate [periplasm]
   Genes: WP_092700626.1 or WP_092701001.1

68. Phosphatidate transport via ABC system (n-C14:0, periplasm) (PA140abcpp)
   ATP [cytosol] + H2O [cytosol] + 1,2-ditetradecanoyl-sn-glycerol 3-phosphate [cytosol] => ADP [cytosol] + H+ [cytosol] + Phosphate [cytosol] + 1,2-ditetradecanoyl-sn-glycerol 3-phosphate [periplasm]
   Genes: WP_092700626.1 or WP_092701001.1

69. Phosphatidate transport via ABC system (n-C14:1, periplasm) (PA141abcpp)
   ATP [cytosol] + H2O [cytosol] + 1,2-ditetradec-7-enoyl-sn-glycerol 3-phosphate [cytosol] => ADP [cytosol] + H+ [cytosol] + Phosphate [cytosol] + 1,2-ditetradec-7-enoyl-sn-glycerol 3-phosphate [periplasm]
   Genes: WP_092700626.1 or WP_092701001.1

70. Phosphatidate transport via ABC system (n-C16:0, periplasm) (PA160abcpp)
   ATP [cytosol] + H2O [cytosol] + 1,2-dihexadecanoyl-sn-glycerol 3-phosphate [cytosol] => ADP [cytosol] + H+ [cytosol] + Phosphate [cytosol] + 1,2-dihexadecanoyl-sn-glycerol 3-phosphate [periplasm]
   Genes: WP_092700626.1 or WP_092701001.1

71. Phosphatidate transport via ABC system (n-C16:1, periplasm) (PA161abcpp)
   ATP [cytosol] + H2O [cytosol] + 1,2-dihexadec-9-enoyl-sn-glycerol 3-phosphate [cytosol] => ADP [cytosol] + H+ [cytosol] + Phosphate [cytosol] + 1,2-dihexadec-9-enoyl-sn-glycerol 3-phosphate [periplasm]
   Genes: WP_092700626.1 or WP_092701001.1

72. Phosphatidate transport via ABC system (n-C18:0, periplasm) (PA180abcpp)
   ATP [cytosol] + H2O [cytosol] + 1,2-dioctadecanoyl-sn-glycerol 3-phosphate [cytosol] => ADP [cytosol] + H+ [cytosol] + Phosphate [cytosol] + 1,2-dioctadecanoyl-sn-glycerol 3-phosphate [periplasm]
   Genes: WP_092700626.1 or WP_092701001.1

73. Phosphatidate transport via ABC system (n-C18:1, periplasm) (PA181abcpp)
   ATP [cytosol] + H2O [cytosol] + 1,2-dioctadec-11-enoyl-sn-glycerol 3-phosphate [cytosol] => ADP [cytosol] + H+ [cytosol] + Phosphate [cytosol] + 1,2-dioctadec-11-enoyl-sn-glycerol 3-phosphate [periplasm]
   Genes: WP_092700626.1 or WP_092701001.1

74. Phosphatidylethanolamine transport via ABC system (n-C12:0, periplasm) (PE120abcpp)
   ATP [cytosol] + H2O [cytosol] + Phosphatidylethanolamine (didodecanoyl, n-C12:0) [cytosol] => ADP [cytosol] + H+ [cytosol] + Phosphate [cytosol] + Phosphatidylethanolamine (didodecanoyl, n-C12:0) [periplasm]
   Genes: WP_092700626.1 or WP_092701001.1 or WP_092705165.1

75. Phosphatidylethanolamine transport via ABC system (n-C14:0, periplasm) (PE140abcpp)
   ATP [cytosol] + H2O [cytosol] + Phosphatidylethanolamine (ditetradecanoyl, n-C14:0) [cytosol] => ADP [cytosol] + H+ [cytosol] + Phosphate [cytosol] + Phosphatidylethanolamine (ditetradecanoyl, n-C14:0) [periplasm]
   Genes: WP_092700626.1 or WP_092701001.1

76. Phosphatidylethanolamine transport via ABC system (n-C14:1, periplasm) (PE141abcpp)
   ATP [cytosol] + H2O [cytosol] + Phosphatidylethanolamine (ditetradec-7-enoyl, n-C14:1) [cytosol] => ADP [cytosol] + H+ [cytosol] + Phosphate [cytosol] + Phosphatidylethanolamine (ditetradec-7-enoyl, n-C14:1) [periplasm]
   Genes: WP_092700626.1 or WP_092701001.1

77. Phosphatidylethanolamine transport via ABC system (n-C16:0, periplasm) (PE160abcpp)
   ATP [cytosol] + H2O [cytosol] + Phosphatidylethanolamine (dihexadecanoyl, n-C16:0) [cytosol] => ADP [cytosol] + H+ [cytosol] + Phosphate [cytosol] + Phosphatidylethanolamine (dihexadecanoyl, n-C16:0) [periplasm]
   Genes: WP_092700626.1 or WP_092701001.1 or WP_092705165.1

78. Phosphatidylethanolamine transport via ABC system (n-C16:1, periplasm) (PE161abcpp)
   ATP [cytosol] + H2O [cytosol] + Phosphatidylethanolamine (dihexadec-9enoyl, n-C16:1) [cytosol] => ADP [cytosol] + H+ [cytosol] + Phosphate [cytosol] + Phosphatidylethanolamine (dihexadec-9enoyl, n-C16:1) [periplasm]
   Genes: WP_092700626.1 or WP_092701001.1 or WP_092705165.1

79. Phosphatidylethanolamine transport via ABC system (n-C18:0, periplasm) (PE180abcpp)
   ATP [cytosol] + H2O [cytosol] + Phosphatidylethanolamine (dioctadecanoyl, n-C18:0) [cytosol] => ADP [cytosol] + H+ [cytosol] + Phosphate [cytosol] + Phosphatidylethanolamine (dioctadecanoyl, n-C18:0) [periplasm]
   Genes: WP_092700626.1 or WP_092701001.1 or WP_092705165.1

80. Phosphatidylethanolamine transport via ABC system (n-C18:1, periplasm) (PE181abcpp)
   ATP [cytosol] + H2O [cytosol] + Phosphatidylethanolamine (dioctadec-11-enoyl, n-C18:1) [cytosol] => ADP [cytosol] + H+ [cytosol] + Phosphate [cytosol] + Phosphatidylethanolamine (dioctadec-11-enoyl, n-C18:1) [periplasm]
   Genes: WP_092700626.1 or WP_092701001.1 or WP_092705165.1

81. Phosphatidylglycerol transport via ABC system (n-C12:0, periplasm) (PG120abcpp)
   ATP [cytosol] + H2O [cytosol] + Phosphatidylglycerol (didodecanoyl, n-C12:0) [cytosol] => ADP [cytosol] + H+ [cytosol] + Phosphate [cytosol] + Phosphatidylglycerol (didodecanoyl, n-C12:0) [periplasm]
   Genes: WP_092700626.1 or WP_092701001.1

82. Phosphatidylglycerol transport via ABC system (n-C14:0, periplasm) (PG140abcpp)
   ATP [cytosol] + H2O [cytosol] + Phosphatidylglycerol (ditetradecanoyl, n-C14:0) [cytosol] => ADP [cytosol] + H+ [cytosol] + Phosphate [cytosol] + Phosphatidylglycerol (ditetradecanoyl, n-C14:0) [periplasm]
   Genes: WP_092700626.1 or WP_092701001.1

83. Phosphatidylglycerol transport via ABC system (n-C14:1, periplasm) (PG141abcpp)
   ATP [cytosol] + H2O [cytosol] + Phosphatidylglycerol (ditetradec-7-enoyl, n-C14:1) [cytosol] => ADP [cytosol] + H+ [cytosol] + Phosphate [cytosol] + Phosphatidylglycerol (ditetradec-7-enoyl, n-C14:1) [periplasm]
   Genes: WP_092700626.1 or WP_092701001.1

84. Phosphatidylglycerol transport via ABC system (n-C16:0, periplasm) (PG160abcpp)
   ATP [cytosol] + H2O [cytosol] + Phosphatidylglycerol (dihexadecanoyl, n-C16:0) [cytosol] => ADP [cytosol] + H+ [cytosol] + Phosphate [cytosol] + Phosphatidylglycerol (dihexadecanoyl, n-C16:0) [periplasm]
   Genes: WP_092700626.1 or WP_092701001.1

85. Phosphatidylglycerol transport via ABC system (n-C16:1, periplasm) (PG161abcpp)
   ATP [cytosol] + H2O [cytosol] + Phosphatidylglycerol (dihexadec-9-enoyl, n-C16:1) [cytosol] => ADP [cytosol] + H+ [cytosol] + Phosphate [cytosol] + Phosphatidylglycerol (dihexadec-9-enoyl, n-C16:1) [periplasm]
   Genes: WP_092700626.1 or WP_092701001.1

86. Phosphatidylglycerol transport via ABC system (n-C18:0, periplasm) (PG180abcpp)
   ATP [cytosol] + H2O [cytosol] + Phosphatidylglycerol (dioctadecanoyl, n-C18:0) [cytosol] => ADP [cytosol] + H+ [cytosol] + Phosphate [cytosol] + Phosphatidylglycerol (dioctadecanoyl, n-C18:0) [periplasm]
   Genes: WP_092700626.1 or WP_092701001.1

87. Phosphatidylglycerol transport via ABC system (n-C18:1, periplasm) (PG181abcpp)
   ATP [cytosol] + H2O [cytosol] + Phosphatidylglycerol (dioctadec-11-enoyl, n-C18:1) [cytosol] => ADP [cytosol] + H+ [cytosol] + Phosphate [cytosol] + Phosphatidylglycerol (dioctadec-11-enoyl, n-C18:1) [periplasm]
   Genes: WP_092700626.1 or WP_092701001.1

88. Phosphatidylglycerophosphate transport via ABC system (n-C12:0, periplasm) (PGP120abcpp)
   ATP [cytosol] + H2O [cytosol] + Phosphatidylglycerophosphate (didodecanoyl, n-C12:0) [cytosol] => ADP [cytosol] + H+ [cytosol] + Phosphate [cytosol] + Phosphatidylglycerophosphate (didodecanoyl, n-C12:0) [periplasm]
   Genes: WP_092700626.1 or WP_092701001.1 or WP_092705165.1

89. Phosphatidylglycerophosphate transport via ABC system (n-C14:0, periplasm) (PGP140abcpp)
   ATP [cytosol] + H2O [cytosol] + Phosphatidylglycerophosphate (ditetradecanoyl, n-C14:0) [cytosol] => ADP [cytosol] + H+ [cytosol] + Phosphate [cytosol] + Phosphatidylglycerophosphate (ditetradecanoyl, n-C14:0) [periplasm]
   Genes: WP_092700626.1 or WP_092701001.1

90. Phosphatidylglycerophosphate transport via ABC system (n-C14:1, periplasm) (PGP141abcpp)
   ATP [cytosol] + H2O [cytosol] + Phosphatidylglycerophosphate (ditetradec-7-enoyl, n-C14:1) [cytosol] => ADP [cytosol] + H+ [cytosol] + Phosphate [cytosol] + Phosphatidylglycerophosphate (ditetradec-7-enoyl, n-C14:1) [periplasm]
   Genes: WP_092700626.1 or WP_092701001.1

91. Phosphatidylglycerophosphate transport via ABC system (n-C16:0, periplasm) (PGP160abcpp)
   ATP [cytosol] + H2O [cytosol] + Phosphatidylglycerophosphate (dihexadecanoyl, n-C16:0) [cytosol] => ADP [cytosol] + H+ [cytosol] + Phosphate [cytosol] + Phosphatidylglycerophosphate (dihexadecanoyl, n-C16:0) [periplasm]
   Genes: WP_092700626.1 or WP_092701001.1 or WP_092705165.1

92. Phosphatidylglycerophosphate transport via ABC system (n-C16:1, periplasm) (PGP161abcpp)
   ATP [cytosol] + H2O [cytosol] + Phosphatidylglycerophosphate (dihexadec-9-enoyl, n-C16:1) [cytosol] => ADP [cytosol] + H+ [cytosol] + Phosphate [cytosol] + Phosphatidylglycerophosphate (dihexadec-9-enoyl, n-C16:1) [periplasm]
   Genes: WP_092700626.1 or WP_092701001.1 or WP_092705165.1

93. Phosphatidylglycerophosphate transport via ABC system (n-C18:0, periplasm) (PGP180abcpp)
   ATP [cytosol] + H2O [cytosol] + Phosphatidylglycerophosphate (dioctadecanoyl, n-C18:0) [cytosol] => ADP [cytosol] + H+ [cytosol] + Phosphate [cytosol] + Phosphatidylglycerophosphate (dioctadecanoyl, n-C18:0) [periplasm]
   Genes: WP_092700626.1 or WP_092701001.1 or WP_092705165.1

94. Phosphatidylglycerophosphate transport via ABC system (n-C18:1, periplasm) (PGP181abcpp)
   ATP [cytosol] + H2O [cytosol] + Phosphatidylglycerophosphate (dioctadec-11-enoyl, n-C18:1) [cytosol] => ADP [cytosol] + H+ [cytosol] + Phosphate [cytosol] + Phosphatidylglycerophosphate (dioctadec-11-enoyl, n-C18:1) [periplasm]
   Genes: WP_092700626.1 or WP_092701001.1 or WP_092705165.1

95. Inorganic diphosphatase (one proton translocation) (periplasm) (PPA_1pp), EC 3.6.1.1
   H2O [cytosol] + Diphosphate [cytosol] => 2 Phosphate [cytosol] + H+ [periplasm]
   Genes: WP_092701145.1

96. H+/Propionate symporter (periplasm) (PPAt2pp)
   H+ [periplasm] + Propionate (n-C3:0) [periplasm] => H+ [cytosol] + Propionate (n-C3:0) [cytosol]

97. L-Prolinylglycine (Pro-Gly) transport via ABC system (periplasm) (PROGLYabcpp)
   ATP [cytosol] + H2O [cytosol] + L-Prolinylglycine [periplasm] => ADP [cytosol] + H+ [cytosol] + Phosphate [cytosol] + L-Prolinylglycine [cytosol]

98. L-proline reversible transport via proton symport (periplasm) (PROt2rpp)
   H+ [periplasm] + L-Proline [periplasm] <=> H+ [cytosol] + L-Proline [cytosol]
   Genes: WP_092703512.1

99. Salmochelin S4 transport via ABC system periplasm (SALCHS4abcpp)
   ATP [cytosol] + H2O [cytosol] + Salmochelin-S4 [cytosol] => ADP [cytosol] + H+ [cytosol] + Phosphate [cytosol] + Salmochelin-S4 [periplasm]

100. D Tartrate facilitated transport periplasm (TARTRDtpp)
   D-tartrate [periplasm] <=> D-tartrate [cytosol]

101. Taurine transport via ABC system (periplasm) (TAURabcpp), EC 3.6.3.36
   ATP [cytosol] + H2O [cytosol] + Taurine [periplasm] => ADP [cytosol] + H+ [cytosol] + Phosphate [cytosol] + Taurine [cytosol]

102. Thymidine transport in via proton symport (periplasm) (THMDt2pp)
   H+ [periplasm] + Thymidine [periplasm] <=> H+ [cytosol] + Thymidine [cytosol]
   Genes: WP_092704138.1

103. Toluene transport via diffusion (TOLtpp)
   Toluene [periplasm] <=> Toluene [cytosol]

104. UHBZ1t LPAREN pp RPAREN (UHBZ1t_pp)
   H+ [periplasm] + 4-Hydroxybenzoate [periplasm] <=> 4-Hydroxybenzoate [cytosol] + H+ [cytosol]
   Genes: WP_092704444.1

105. Uridine transport in via proton symport (periplasm) (URIt2pp)
   H+ [periplasm] + Uridine [periplasm] <=> H+ [cytosol] + Uridine [cytosol]
   Genes: WP_092704138.1

106. Xanthosine transport via proton symport (periplasm) (XTSNt2rpp)
   H+ [periplasm] + Xanthosine [periplasm] <=> H+ [cytosol] + Xanthosine [cytosol]
   Genes: WP_092704138.1

107. L-arabinose transport via proton symport (periplasm) (ARBt2rpp)
   L-Arabinose [periplasm] + H+ [periplasm] <=> L-Arabinose [cytosol] + H+ [cytosol]

108. L-arabinose transport via proton antiport (periplasm) (ARBt3ipp)
   L-Arabinose [cytosol] + H+ [periplasm] => H+ [cytosol] + L-Arabinose [periplasm]
   Genes: WP_092701156.1

109. Arsenate reversible transport via symport (periplasm) (ASO4rt2rpp)
   H+ [periplasm] + Arsenate [periplasm] <=> Arsenate [cytosol] + H+ [cytosol]
   Genes: WP_092705126.1

110. Arsenate transporter via sodium antiport (periplasm) (ASO4t4pp)
   Arsenate [cytosol] + Sodium [periplasm] => Sodium [cytosol] + Arsenate [periplasm]
   Genes: WP_092703945.1

111. D-arabinose transport via proton symport (periplasm) (DARBt2rpp)
   H+ [periplasm] + D Arabinose [periplasm] => H+ [cytosol] + D Arabinose [cytosol]
   Genes: WP_008215205.1

112. D-arabinose transport via proton antiport (periplasm) (DARBt3ipp)
   H+ [periplasm] + D Arabinose [cytosol] => H+ [cytosol] + D Arabinose [periplasm]
   Genes: WP_008214250.1 or WP_092701156.1

113. Indole transport via proton symport, irreversible (periplasm) (INDOLEt2pp)
   H+ [cytosol] + Indole [cytosol] => H+ [periplasm] + Indole [periplasm]
   Genes: WP_092700522.1 or (WP_092700519.1 and WP_092700522.1) or (WP_092700519.1 and WP_092701459.1) or (WP_008210111.1 and WP_092700519.1 and WP_092701459.1) or (WP_008210111.1 and WP_092701459.1 and WP_092704696.1)

114. Indole transport via proton symport, reversible (periplasm) (INDOLEt2rpp)
   H+ [periplasm] + Indole [periplasm] <=> H+ [cytosol] + Indole [cytosol]

115. Melibiose transport in via symport (periplasm) (MELIBt2pp)
   H+ [periplasm] + Melibiose [periplasm] => H+ [cytosol] + Melibiose [cytosol]

116. Melibiose transport in via antiport (periplasm) (MELIBt3ipp)
   Melibiose [cytosol] + H+ [periplasm] => H+ [cytosol] + Melibiose [periplasm]
   Genes: WP_092701156.1

117. Spermidine transport via ABC system (periplasm) (SPMDabcpp), EC 3.6.3.31
   ATP [cytosol] + H2O [cytosol] + Spermidine [periplasm] => ADP [cytosol] + H+ [cytosol] + Phosphate [cytosol] + Spermidine [cytosol]

118. Spermidine transport out via proton antiport (periplasm) (SPMDt3pp)
   Spermidine [cytosol] + H+ [periplasm] => H+ [cytosol] + Spermidine [periplasm]
   Genes: WP_092701940.1

Genes: WP_092704444.1, WP_037101812.1, WP_092704138.1, WP_092705136.1, WP_092701156.1, WP_092703945.1, WP_092705126.1, WP_092701976.1, WP_092702078.1, WP_092703512.1, WP_092701717.1, WP_008215205.1, WP_008214250.1, WP_008213200.1, WP_092702387.1, WP_092703148.1, WP_092703686.1, WP_092705068.1, WP_008216623.1, WP_092700522.1, WP_092700519.1, WP_092701459.1, WP_008210111.1, WP_092704696.1, WP_092700626.1, WP_092701001.1, WP_092700346.1, WP_092701616.1, WP_092704221.1, WP_092705010.1, WP_092705165.1, WP_092701145.1, WP_092701940.1